L-proline biosynthesis in Massilia eburnea

Class: Amino-acid biosynthesis. Proteins placed by automatic annotation (unreviewed entries).

Sub-pathway: L-glutamate 5-semialdehyde from L-glutamate
Step 1 of 2: glutamate 5-kinase (EC 2.7.2.11). Genes: proB (GM658_23320, A0A6L6QPF2)
  L-glutamate + ATP = L-glutamyl 5-phosphate + ADP [RHEA:14877]
Step 2 of 2: glutamate-5-semialdehyde dehydrogenase (EC 1.2.1.41). Genes: proA (GM658_17630, A0A6L6QJ81)
  L-glutamate 5-semialdehyde + phosphate + NADP(+) = L-glutamyl 5-phosphate + NADPH + H(+) [RHEA:19541]

Sub-pathway: L-proline from L-glutamate 5-semialdehyde
Step 1 of 1: pyrroline-5-carboxylate reductase (EC 1.5.1.2). Genes: proC (GM658_18185, A0A6L6QK45)
  L-proline + NAD(+) = (S)-1-pyrroline-5-carboxylate + NADH + 2 H(+) [RHEA:14105]
  L-proline + NADP(+) = (S)-1-pyrroline-5-carboxylate + NADPH + 2 H(+) [RHEA:14109]
